MapMan bin: Lipid metabolism > fatty acid biosynthesis > endoplasmic reticulum-localized fatty acid elongase (FAE) system > fatty acid elongation complex > 3-ketoacyl-CoA reductase (KCR)
Species: Daucus carota
Database: MapMan bin assignment (PLAZA 5.0)
Identifier: 5.1.6.1.1
Parent bin: Lipid metabolism > fatty acid biosynthesis > endoplasmic reticulum-localized fatty acid elongase (FAE) system > fatty acid elongation complex

Genes assigned to this bin (4):
- DCAR_012110
- DCAR_021749
- DCAR_011281
- DCAR_024070
